2-deoxy-D-ribose 1-phosphate degradation in Aeromonas sobria

Class: Carbohydrate degradation. Proteins placed by automatic annotation (unreviewed entries).

Sub-pathway: D-glyceraldehyde 3-phosphate and acetaldehyde from 2-deoxy-alpha-D-ribose 1-phosphate
Step 2 of 2: deoxyribose-phosphate aldolase (EC 4.1.2.4). Genes: deoC (CJP16_03735, A0A2N3J634)
  2-deoxy-D-ribose 5-phosphate = D-glyceraldehyde 3-phosphate + acetaldehyde [RHEA:12821]
